Organism: Christiangramia salexigens. Proteins placed by automatic annotation (unreviewed entries).

Sub-pathway: 7,8-diaminononanoate from 8-amino-7-oxononanoate (SAM route)
Step 1 of 1: adenosylmethionine--8-amino-7-oxononanoate transaminase (EC 2.6.1.62). Genes: bioA (LPB144_09285, A0A1L3J632)
  (8S)-8-amino-7-oxononanoate + S-adenosyl-L-methionine = S-adenosyl-4-methylsulfanyl-2-oxobutanoate + (7R,8S)-7,8-diammoniononanoate [RHEA:16861]

Sub-pathway: biotin from 7,8-diaminononanoate
Step 1 of 2: dethiobiotin synthase (EC 6.3.3.3). Genes: bioD (LPB144_09290, A0A1L3J637)
  (7R,8S)-7,8-diammoniononanoate + CO2 + ATP = (4R,5S)-dethiobiotin + ADP + phosphate + 3 H(+) [RHEA:15805]
Step 2 of 2: biotin synthase (EC 2.8.1.6). Genes: bioB (LPB144_09270, A0A1L3J606)
  (4R,5S)-dethiobiotin + (sulfur carrier)-SH + 2 reduced [2Fe-2S]-[ferredoxin] + 2 S-adenosyl-L-methionine = (sulfur carrier)-H + biotin + 2 5'-deoxyadenosine + 2 L-methionine + 2 oxidized [2Fe-2S]-[ferredoxin] [RHEA:22060]

Pathway: biotin biosynthesis (cofactor biosynthesis) in Christiangramia salexigens.
